AMP biosynthesis via salvage pathway in Enterobacter cloacae subsp. cloacae ATCC 13047

Class: Purine metabolism. Proteins placed by automatic annotation (unreviewed entries).

Sub-pathway: AMP from ADP
Step 1 of 1: adenylate kinase (EC 2.7.4.3). Genes: adk (ECL_01245, A0A0H3CHN6)
  AMP + ATP = 2 ADP [RHEA:12973]

Sub-pathway: AMP from adenine
Step 1 of 1: adenine phosphoribosyltransferase (EC 2.4.2.7). Genes: apt (ECL_01240, A0A0H3CHN1)
  AMP + diphosphate = 5-phospho-alpha-D-ribose 1-diphosphate + adenine [RHEA:16609]
